MapMan bin: Chromatin organisation > DNA methylation > cytosine methylation reader activities
Species: Carpinus fangiana
Database: MapMan bin assignment (PLAZA 5.0)
Identifier: 12.5.4
Parent bin: Chromatin organisation > DNA methylation
Child terms with annotated genes: Chromatin organisation > DNA methylation > cytosine methylation reader activities > methylation reader (MBD1-4/12) (2); Chromatin organisation > DNA methylation > cytosine methylation reader activities > methylation reader (MBD5-6) (1); Chromatin organisation > DNA methylation > cytosine methylation reader activities > methylation reader (MBD10-11) (3)

Chromatin organisation > DNA methylation > cytosine methylation reader activities > methylation reader (MBD1-4/12) (2):
- Cfa006076
- Cfa020736

Chromatin organisation > DNA methylation > cytosine methylation reader activities > methylation reader (MBD5-6) (1):
Cfa011508

Chromatin organisation > DNA methylation > cytosine methylation reader activities > methylation reader (MBD10-11) (3):
Cfa001971, Cfa003393, Cfa010208
